# Photosynthesis > photophosphorylation > chlororespiration > NADH dehydrogenase-like (NDH) complex > assembly and maintenance > ndhA-specific mRNA splicing factor

Organism: Zea mays
Source: MapMan bin assignment (PLAZA 5.0)

Genes assigned to this bin (1):
- LOC100277891 (Pentatricopeptide repeat-containing protein)

Identifier: 1.1.8.1.6.1
Parent bin: Photosynthesis > photophosphorylation > chlororespiration > NADH dehydrogenase-like (NDH) complex > assembly and maintenance
